# RNA processing > pre-mRNA splicing > spliceosome assembly and disassembly > RNA helicase activities > RNA helicase (Prp16)

Organism: Oryza brachyantha
Source: MapMan bin assignment (PLAZA 5.0)

Genes assigned to this bin (1):
- LOC102708076 (pre-mRNA-splicing factor ATP-dependent RNA helicase DEAH7)

Identifier: 16.2.7.1.6
Parent bin: RNA processing > pre-mRNA splicing > spliceosome assembly and disassembly > RNA helicase activities
